Pathway: Insulin resistance - Macaca mulatta (rhesus monkey)
KEGG pathway mcc04931
Organism: Macaca mulatta (rhesus monkey) (Eukaryotes > Animals > Mammals > Primates)
Genes are placed on KEGG's reference pathway by orthology. The organism may not use every step.
Class: Human Diseases > Endocrine and metabolic disease

Insulin resistance is a condition where cells become resistant to the effects of insulin. It is often found in people with health disorders, including obesity, type 2 diabetes mellitus, non-alcoholic fatty liver disease, and cardiovascular diseases. In this diagram multiple mechanisms underlying insulin resistance are shown: (a) increased phosphorylation of IRS (insulin receptor substrate) protein through serine/threonine kinases, such as JNK1 and IKKB, and protein kinase C, (b) increased IRS-1 proteasome degradation via mTOR signaling pathway, (c) decreased activation of signaling molecules including PI3K and AKT, (d) increase in activity of phosphatases including PTPs, PTEN, and PP2A. Regulatory actions such as oxidative stress, mitochondrial dysfunction, accumulation of intracellular lipid derivatives (diacylglycrol and ceramides), and inflammation (via IL-6 and TNFA) contribute to these mechanisms. Consequently, insulin resistance causes reduced GLUT4 translocation, resulting in glucose takeup and glycogen synthesis in skeletal muscle as well as increased hepatic gluconeogenesis and decreased glycogen synthesis in liver. At the bottom of the diagram, interplay between O-GlcNAcylation and serine/threonine phosphorylation is shown. Studies suggested that elevated O-GlcNAc level was correlated to high glucose-induced insulin resistance. Donor UDP-GlcNAc is induced through hexosamine biosynthesis pathway and added to proteins by O-GlcNAc transferase. Elevation of O-GlcNAc modification alters phosphorylation and function of key insulin signaling proteins including IRS-1, PI3K, PDK1, Akt and other transcription factor and cofactors, resulting in the attenuation of insulin signaling cascade.

[Interactions and regulation (reference wiring, genes placed by orthology)]
- PTPN1/PTPN11/PTPRF inhibits INSR.
- PTPN1/PTPN11/PTPRF inhibits IRS1 by dephosphorylation.
- INSR activates IRS1 by phosphorylation.
- IRS1 activates PIK3CA group (PIK3CA, PIK3CD, PIK3CB, PIK3R1, PIK3R3, PIK3R2).
- PIK3CA group activates PRKCZ.
- INS indirectly activates RPS6KA3 group (RPS6KA3, RPS6KA6, RPS6KA1, RPS6KA2).
- INS activates INSR.
- RPS6KA3 group activates PPP1CB group (PPP1CB, PPP1CC, PPP1CA, PPP1R3C, PPP1R3B, PPP1R3D, PPP1R3A, PPP1R3E) by phosphorylation.
- PPP1CB group activates GYS1/GYS2 by dephosphorylation.
- GYS1/GYS2 activates Starch.
- PRKCB inhibits INSR by phosphorylation.
- MTOR activates RPS6KB1/RPS6KB2 by phosphorylation.
- RPS6KB1/RPS6KB2 inhibits IRS1 by phosphorylation.
- GSK3B inhibits GYS1/GYS2 by phosphorylation.
- TRIB3 inhibits AKT1/AKT2/AKT3.
- PRKAA1 group (PRKAA1, PRKAA2, PRKAB1, PRKAB2, PRKAG2, PRKAG3, PRKAG1) inhibits ACACB by phosphorylation.
- Malonyl-CoA inhibits CPT1B.
- N-Acylsphingosine activates PRKCQ/PRKCB/PRKCD and PTPA.
- PRKCQ/PRKCB/PRKCD inhibits IRS1 by phosphorylation.
- PTPA inhibits AKT1/AKT2/AKT3 by dephosphorylation.
- INS indirectly activates NR1H3/NR1H2 and SREBF1.
- INSR activates IRS2 by phosphorylation.
- IRS1 activates PIK3CA group.
- IRS2 activates PIK3CA group.
- NR1H3/NR1H2 indirectly activates SREBF1.
- SREBF1 induces expression of ACACB.
- PPP1CB group indirectly inhibits PYGB/PYGL/PYGM by dephosphorylation.
- PYGB/PYGL/PYGM indirectly activates D-Glucose.
- D-Fructose acts indirectly on PPARGC1B.
- D-Fructose indirectly activates MLXIP/MLX/MLXIPL.
- PPARGC1B activates SREBF1 and MLXIP/MLX/MLXIPL.
- MLXIP/MLX/MLXIPL induces expression of ACACB.
- D-Glucose acts indirectly on PTPA.
- PTPA activates MLXIP/MLX/MLXIPL by dephosphorylation.
- PPARGC1A activates PPARA.
- PPARA activates TRIB3.
- FOXO1 induces expression of PCK1/PCK2 and G6PC2/G6PC1/G6PC3.
- G6PC2/G6PC1/G6PC3 indirectly activates D-Glucose.
- PCK1/PCK2 indirectly activates D-Glucose.
- Malonyl-CoA inhibits CPT1A.
- Diacylglycerol activates PRKCE and IKBKB.
- PRKCE activates MAPK10/MAPK8/MAPK9.
- PRKCE inhibits INSR by phosphorylation.
- MAPK10/MAPK8/MAPK9 inhibits IRS2 by phosphorylation.
- INSR activates OGT by phosphorylation.
- IRS1 activates PIK3CA group by phosphorylation.
- PIK3CA group activates Phosphatidylinositol-3,4,5-trisphosphate.
- Phosphatidylinositol-3,4,5-trisphosphate activates PDPK1.
- PDPK1 activates AKT1/AKT2/AKT3 by phosphorylation.
- AKT1/AKT2/AKT3 activates NOS3 by phosphorylation.
- AKT1/AKT2/AKT3 inhibits GSK3B and FOXO1 by phosphorylation.
- NOS3 activates Nitric oxide.
- GYS1/GYS2 glycosylates OGT.
- GYS1/GYS2 activates (Gal)3 (GlcNAc)4 (Man)3.
- OGT inhibits IRS1, PIK3CA group, PDPK1 and AKT1/AKT2/AKT3 by glycosylation.
- OGT glycosylates NOS3, GSK3B, NR1H3/NR1H2 and MLXIP/MLX/MLXIPL.
- PTEN inhibits Phosphatidylinositol-3,4,5-trisphosphate by dephosphorylation.
- OGA indirectly inhibits OGT.
- IL6 indirectly activates STAT3.
- STAT3 induces expression of SOCS3.
- SOCS3 indirectly inhibits IRS1.
- Nitric oxide inhibits IRS1.
- TNF activates TNFRSF1A.
- TNFRSF1A indirectly activates MAPK10/MAPK8/MAPK9 and IKBKB.
- IKBKB phosphorylates NFKBIA.
- IKBKB inhibits IRS1 by phosphorylation.
- NFKBIA dissociates from NFKB1/RELA.
- NFKB1/RELA indirectly activates NOS3.
- NFKB1/RELA induces expression of IL6 and TNF.
- NOS3 indirectly activates Nitric oxide.
- MAPK10/MAPK8/MAPK9 inhibits IRS1 by phosphorylation.
- SOCS3 acts indirectly on SREBF1.
- SOCS3 inhibits IRS1 and IRS2.
- SREBF1 indirectly inhibits IRS2.
- IKBKB inhibits IRS2 by phosphorylation.
- OGT glycosylates CRTC2 and FOXO1.
- CRTC2 activates CREB1 group (CREB1, CREB3, CREB3L1, CREB3L2, CREB3L4, CREB3L3, CREB5).
- CREB1 group indirectly activates PPARGC1A.
- PPARGC1A activates OGT.

[Genes]
- PYGB (705777): glycogen phosphorylase, brain form [K00688; EC 2.4.1.1]
- PYGL (706853): glycogen phosphorylase, liver form [K00688; EC 2.4.1.1]
- PYGM (717451): glycogen phosphorylase, muscle form [K00688; EC 2.4.1.1]
- GYS1 (574233): glycogen [starch] synthase, muscle [K00693; EC 2.4.1.11]
- GYS2 (706152): glycogen [starch] synthase, liver isoform X1 [K00693; EC 2.4.1.11]
- GFPT1 (574376): glutamine--fructose-6-phosphate aminotransferase [isomerizing] 1 [K00820; EC 2.6.1.16]
- GFPT2 (715826): glutamine--fructose-6-phosphate aminotransferase [isomerizing] 2 [K00820; EC 2.6.1.16]
- PIK3CA (709959): phosphatidylinositol 4,5-bisphosphate 3-kinase catalytic subunit alpha isoform [K00922; EC 2.7.1.153]
- PIK3CD (710552): phosphatidylinositol 4,5-bisphosphate 3-kinase catalytic subunit delta isoform isoform X1 [K00922; EC 2.7.1.153]
- PIK3CB (716098): phosphatidylinositol 4,5-bisphosphate 3-kinase catalytic subunit beta isoform isoform X1 [K00922; EC 2.7.1.153]
- G6PC2 (709062): glucose-6-phosphatase 2 [K01084; EC 3.1.3.9]
- G6PC1 (712053): glucose-6-phosphatase [K01084; EC 3.1.3.9]
- G6PC3 (714276): glucose-6-phosphatase 3 [K01084; EC 3.1.3.9]
- PTEN (705121): phosphatidylinositol 3,4,5-trisphosphate 3-phosphatase and dual-specificity protein phosphatase PTEN [K01110; EC 3.1.3.16, 3.1.3.48, 3.1.3.67]
- PCK1 (696207): phosphoenolpyruvate carboxykinase, cytosolic [GTP] isoform X1 [K01596; EC 4.1.1.32]
- PCK2 (714922): phosphoenolpyruvate carboxykinase [GTP], mitochondrial [K01596; EC 4.1.1.32]
- ACACB (706909): acetyl-CoA carboxylase 2 isoform X1 [K01946; EC 6.4.1.2, 6.3.4.14, 2.1.3.15]
- NFKB1 (710324): nuclear factor NF-kappa-B p105 subunit [K02580]
- PIK3R1 (698996): phosphatidylinositol 3-kinase regulatory subunit alpha [K02649]
- PIK3R3 (707310): phosphatidylinositol 3-kinase regulatory subunit gamma [K02649]
- PIK3R2 (719367): phosphatidylinositol 3-kinase regulatory subunit beta [K02649]
- GSK3B (713114): glycogen synthase kinase-3 beta isoform X1 [K03083; EC 2.7.11.26]
- TNF (715467): tumor necrosis factor [K03156]
- TNFRSF1A (722033): tumor necrosis factor receptor superfamily member 1A [K03158]
- RPS6KA3 (696825): ribosomal protein S6 kinase alpha-3 isoform X1 [K04373; EC 2.7.11.1]
- RPS6KA6 (710337): ribosomal protein S6 kinase alpha-6 isoform X1 [K04373; EC 2.7.11.1]
- RPS6KA1 (714794): ribosomal protein S6 kinase alpha-1 isoform X1 [K04373; EC 2.7.11.1]
- RPS6KA2 (716899): ribosomal protein S6 kinase alpha-2 isoform X1 [K04373; EC 2.7.11.1]
- MAPK10 (699736): mitogen-activated protein kinase 10 isoform 1 [K04440; EC 2.7.11.24]
- MAPK8 (711115): mitogen-activated protein kinase 8 isoform X1 [K04440; EC 2.7.11.24]
- MAPK9 (715782): mitogen-activated protein kinase 9 isoform X2 [K04440; EC 2.7.11.24]
- AKT1 (697747): RAC-alpha serine/threonine-protein kinase [K04456; EC 2.7.11.1]
- AKT2 (700591): RAC-beta serine/threonine-protein kinase [K04456; EC 2.7.11.1]
- AKT3 (714717): RAC-gamma serine/threonine-protein kinase [K04456; EC 2.7.11.1]
- INS (704534): insulin [K04526]
- INSR (706009): LOW QUALITY PROTEIN: insulin receptor [K04527; EC 2.7.10.1]
- RPS6KB1 (711979): ribosomal protein S6 kinase beta-1 isoform X1 [K04688; EC 2.7.11.1]
- RPS6KB2 (721731): ribosomal protein S6 kinase beta-2 isoform X2 [K04688; EC 2.7.11.1]
- STAT3 (574128): signal transducer and activator of transcription 3 isoform X1 [K04692]
- SOCS3 (715680): suppressor of cytokine signaling 3 [K04696]
- NFKBIA (695335): NF-kappa-B inhibitor alpha [K04734]
- RELA (715919): transcription factor p65 isoform X1 [K04735]
- IL6 (705819): interleukin-6 precursor [K05405]
- PTPRF (701160): receptor-type tyrosine-protein phosphatase F isoform X1 [K05695; EC 3.1.3.48]
- PTPN1 (702016): tyrosine-protein phosphatase non-receptor type 1 [K05696; EC 3.1.3.48]
- CREB1 (708717): cyclic AMP-responsive element-binding protein 1 [K05870]
- PRKCD (694656): protein kinase C delta type [K06068; EC 2.7.11.13]
- CD36 (574296): platelet glycoprotein 4 [K06259]
- PPP1CB (703302): serine/threonine-protein phosphatase PP1-beta catalytic subunit [K06269; EC 3.1.3.16]
- PPP1CC (709935): serine/threonine-protein phosphatase PP1-gamma catalytic subunit [K06269; EC 3.1.3.16]
- PPP1CA (721735): serine/threonine-protein phosphatase PP1-alpha catalytic subunit [K06269; EC 3.1.3.16]
- PDPK1 (697523): 3-phosphoinositide-dependent protein kinase 1 isoform X2 [K06276; EC 2.7.11.1]
- IRS2 (698536): insulin receptor substrate 2 [K07187]
- PPP1R3C (697381): protein phosphatase 1 regulatory subunit 3C [K07189]
- PPP1R3B (699128): protein phosphatase 1 regulatory subunit 3B [K07189]
- PPP1R3D (701281): protein phosphatase 1 regulatory subunit 3D [K07189]
- PPP1R3A (703562): protein phosphatase 1 regulatory subunit 3A [K07189]
- PPP1R3E (713209): protein phosphatase 1 regulatory subunit 3E [K07189]
- SLC2A4 (714701): solute carrier family 2, facilitated glucose transporter member 4 [K07191]
- SREBF1 (706972): sterol regulatory element-binding protein 1 isoform X1 [K07197]
- PRKAA1 (695558): 5'-AMP-activated protein kinase catalytic subunit alpha-1 isoform X1 [K07198; EC 2.7.11.31]
- PRKAA2 (717703): 5'-AMP-activated protein kinase catalytic subunit alpha-2 [K07198; EC 2.7.11.31]
- PRKAB1 (695737): 5'-AMP-activated protein kinase subunit beta-1 [K07199]
- PRKAB2 (699806): 5'-AMP-activated protein kinase subunit beta-2 [K07199]
- PRKAG2 (100425255): 5'-AMP-activated protein kinase subunit gamma-2 isoform X1 [K07200]
- PRKAG3 (702782): 5'-AMP-activated protein kinase subunit gamma-3 isoform X2 [K07200]
- PRKAG1 (709298): 5'-AMP-activated protein kinase subunit gamma-1 [K07200]
- FOXO1 (700030): forkhead box protein O1 [K07201]
- PPARGC1A (715762): peroxisome proliferator-activated receptor gamma coactivator 1-alpha isoform X3 [K07202]
- MTOR (106992736): serine/threonine-protein kinase mTOR [K07203; EC 2.7.11.1]
- IKBKB (704683): inhibitor of nuclear factor kappa-B kinase subunit beta [K07209; EC 2.7.11.10]
- PTPN11 (712044): tyrosine-protein phosphatase non-receptor type 11 [K07293; EC 3.1.3.48]
- PPARA (613250): peroxisome proliferator-activated receptor alpha [K07294]
- SLC2A1 (698931): solute carrier family 2, facilitated glucose transporter member 1 [K07299]
- SLC2A2 (695538): solute carrier family 2, facilitated glucose transporter member 2 isoform X1 [K07593]
- NR1H2 (719210): oxysterols receptor LXR-beta [K08535]
- NR1H3 (713679): oxysterols receptor LXR-alpha isoform X1 [K08536]
- SLC27A1 (719140): long-chain fatty acid transport protein 1 isoform X1 [K08745; EC 6.2.1.-]
- SLC27A4 (722620): long-chain fatty acid transport protein 4 [K08745; EC 6.2.1.-]
- SLC27A2 (715237): very long-chain acyl-CoA synthetase [K08746; EC 6.2.1.-, 6.2.1.3]
- SLC27A5 (713713): bile acyl-CoA synthetase [K08748; EC 6.2.1.7]
- SLC27A6 (705005): long-chain fatty acid transport protein 6 isoform X1 [K08749]
- CPT1A (709837): carnitine O-palmitoyltransferase 1, liver isoform [K08765; EC 2.3.1.21]
- SLC27A3 (718424): solute carrier family 27 member 3 isoform X1 [K08772; EC 6.2.1.-]
- CREB5 (697718): cyclic AMP-responsive element-binding protein 5 isoform X1 [K09047]
- CREB3 (696350): cyclic AMP-responsive element-binding protein 3 [K09048]
- CREB3L1 (713391): cyclic AMP-responsive element-binding protein 3-like protein 1 isoform X1 [K09048]
- CREB3L2 (714981): cyclic AMP-responsive element-binding protein 3-like protein 2 [K09048]
- CREB3L4 (715951): cyclic AMP-responsive element-binding protein 3-like protein 4 [K09048]
- CREB3L3 (721825): cyclic AMP-responsive element-binding protein 3-like protein 3 isoform X1 [K09048]
- MLXIP (705874): MLX-interacting protein isoform X1 [K09113]
- MLX (710570): max-like protein X isoform X4 [K09113]
- MLXIPL (720093): carbohydrate-responsive element-binding protein isoform X1 [K09113]
- OGT (698268): UDP-N-acetylglucosamine--peptide N-acetylglucosaminyltransferase 110 kDa subunit isoform X1 [K09667; EC 2.4.1.255]
- AGT (714203): angiotensinogen isoform X2 [K09821]
- NOS3 (714231): nitric oxide synthase, endothelial isoform X1 [K13242; EC 1.14.13.39]
- OGA (712370): protein O-GlcNAcase isoform X1 [K15719; EC 3.2.1.169, 2.3.1.48]
- IRS1 (707870): insulin receptor substrate 1 [K16172]
- CRTC2 (715908): CREB-regulated transcription coactivator 2 [K16333]
- PTPA (716874): serine/threonine-protein phosphatase 2A activator isoform X1 [K17605]
- TBC1D4 (696915): TBC1 domain family member 4 [K17902]
- PPARGC1B (711027): peroxisome proliferator-activated receptor gamma coactivator 1-beta [K17962]
- PRKCE (714533): protein kinase C epsilon type [K18050; EC 2.7.11.13]
- PRKCQ (722559): protein kinase C theta type [K18052; EC 2.7.11.13]
- PRKCZ (710340): protein kinase C zeta type isoform X1 [K18952; EC 2.7.11.13]
- TRIB3 (714636): tribbles homolog 3 [K19518]
- CPT1B (720697): carnitine O-palmitoyltransferase 1, muscle isoform [K19523; EC 2.3.1.21]
- PRKCB (701195): protein kinase C beta type [K19662; EC 2.7.11.13]
